Photosynthesis > photophosphorylation > photosystem I > LHC-I complex > component LHCa3
Brassica rapa, MapMan bin assignment (PLAZA 5.0)

Identifier: 1.1.4.1.3
Parent bin: Photosynthesis > photophosphorylation > photosystem I > LHC-I complex

Genes assigned to this bin (3):
- BraA01t02788Z
- BraA01t03159Z
- BraA09t37314Z
